# Renal cell carcinoma - Canis lupus familiaris (dog)
KEGG pathway cfa05211
Organism: Canis lupus familiaris (dog) (Eukaryotes > Animals > Mammals > Carnivora)
Genes are placed on KEGG's reference pathway by orthology. The organism may not use every step.
Class: Human Diseases > Cancer: specific types

Renal cell cancer (RCC) accounts for ~3% of human malignancies and its incidence appears to be rising. Although most cases of RCC seem to occur sporadically, an inherited predisposition to renal cancer accounts for 1-4% of cases. RCC is not a single disease, it has several morphological subtypes. Conventional RCC (clear cell RCC) accounts for ~80% of cases, followed by papillary RCC (10-15%), chromophobe RCC (5%), and collecting duct RCC (<1%). Genes potentially involved in sporadic neoplasms of each particular type are VHL, MET, BHD, and FH respectively. In the absence of VHL, hypoxia-inducible factor alpha (HIF-alpha) accumulates, leading to production of several growth factors, including vascular endothelial growth factor and platelet-derived growth factor. Activated MET mediates a number of biological effects including motility, invasion of extracellular matrix, cellular transformation, prevention of apoptosis and metastasis formation. Loss of functional FH leads to accumulation of fumarate in the cell, triggering inhibition of HPH and preventing targeted pVHL-mediated degradation of HIF-alpha. BHD mutations cause the Birt-Hogg-Dube syndrome and its associated chromophobe, hybrid oncocytic, and conventional (clear cell) RCC.

## Interactions and regulation
* Key: -> activation, -| inhibition, => induced expression, =| repressed expression, --- binding, -+- dissociation, ..> indirect effect, -/- lost interaction, ... state change.
* EP300/CREBBP --- EPAS1/HIF1A
* EPAS1/HIF1A => SLC2A1; VEGFA; TGFB1/TGFB2/TGFB3; PDGFB; TGFA
* EGLN3/EGLN2/EGLN1 -> EPAS1/HIF1A
* ARNT/ARNT2 --- EPAS1/HIF1A
* HGF -> MET
* MET -> GAB1 (phosphorylation)
* MET -> GRB2
* GRB2 -> SOS2
* GAB1 -> PIK3CB group (PIK3CB, PIK3R1, PIK3CA, PIK3CD, PIK3R2, 100856339 [PIK3R1_2_3]); CRK/CRKL; PTPN11/100683481 [PTPN11]; GRB2
* PTPN11/100683481 [PTPN11] ..> MAPK3/MAPK1
* MAPK3/MAPK1 -> ETS1/111094784 [ETS1]; JUN (phosphorylation)
* CRK/CRKL -> RAPGEF1
* RAPGEF1 -> RAP1A/RAP1B
* PIK3CB group ..> AKT3/AKT2/AKT1
* AKT3/AKT2/AKT1 -| BAD
* BRAF/RAF1/ARAF -> MAP2K1/MAP2K2 (phosphorylation)
* MAP2K1/MAP2K2 -> MAPK3/MAPK1 (phosphorylation)
* RAC1 -> PAK6 group (PAK6, PAK4, PAK5, PAK3, PAK1, PAK2)
* CDC42/119866928 [CDC42] -> PAK6 group
* Fumarate -| EGLN3/EGLN2/EGLN1

## Genes
* PIK3CB (477085): phosphatidylinositol 4,5-bisphosphate 3-kinase catalytic subunit beta isoform [K00922; EC 2.7.1.153]
* PIK3CG (483266): phosphatidylinositol 4,5-bisphosphate 3-kinase catalytic subunit gamma isoform isoform X2 [K00922; EC 2.7.1.153]
* PIK3CA (488084): phosphatidylinositol 4,5-bisphosphate 3-kinase catalytic subunit alpha isoform [K00922; EC 2.7.1.153]
* PIK3CD (489644): phosphatidylinositol 4,5-bisphosphate 3-kinase catalytic subunit delta isoform isoform X3 [K00922; EC 2.7.1.153]
* FH (480092): fumarate hydratase, mitochondrial [K01679; EC 4.2.1.2]
* BAD (483763): bcl2-associated agonist of cell death [K02158]
* 100856339: phosphatidylinositol 3-kinase regulatory subunit gamma isoform X1 [K02649]
* PIK3R1 (487235): phosphatidylinositol 3-kinase regulatory subunit alpha isoform X1 [K02649]
* PIK3R2 (609956): phosphatidylinositol 3-kinase regulatory subunit beta [K02649]
* PIK3R5 (612805): phosphoinositide 3-kinase regulatory subunit 5 isoform X1 [K02649]
* 111094784: LOW QUALITY PROTEIN: protein C-ets-1-like [K02678]
* ETS1 (489287): protein C-ets-1 isoform X3 [K02678]
* HRAS (403735): GTPase HRas isoform 1 [K02833]
* SOS1 (483042): son of sevenless homolog 1 (Drosophila) [K03099]
* SOS2 (490682): son of sevenless homolog 2 isoform X1 [K03099]
* RBX1 (474494): E3 ubiquitin-protein ligase RBX1 isoform X2 [K03868; EC 2.3.2.32]
* CUL2 (477952): cullin-2 isoform X1 [K03870]
* VHL (494000): von Hippel-Lindau disease tumor suppressor [K03871]
* 119866339: elongin-C-like [K03872]
* 119870849: elongin-C-like [K03872]
* ELOC (477914): elongin-C [K03872]
* ELOB (479873): elongin-B isoform X1 [K03873]
* RAP1A (483225): ras-related protein Rap-1A isoform X1 [K04353]
* GRB2 (483312): growth factor receptor-bound protein 2 [K04364]
* BRAF (475526): serine/threonine-protein kinase B-raf isoform X1 [K04365; EC 2.7.11.1]
* RAF1 (484648): RAF proto-oncogene serine/threonine-protein kinase isoform X1 [K04366; EC 2.7.11.1]
* MAP2K1 (478347): dual specificity mitogen-activated protein kinase kinase 1 [K04368; EC 2.7.12.2]
* MAP2K2 (611939): dual specificity mitogen-activated protein kinase kinase 2 [K04369; EC 2.7.12.2]
* MAPK3 (100855877): mitogen-activated protein kinase 3 [K04371; EC 2.7.11.24]
* MAPK1 (477575): mitogen-activated protein kinase 1 [K04371; EC 2.7.11.24]
* MAPK3 (479790): mitogen-activated protein kinase 3 [K04371; EC 2.7.11.24]
* RAC1 (403955): ras-related C3 botulinum toxin substrate 1 precursor [K04392]
* CDC42 (119863888): cell division control protein 42 homolog isoform X1 [K04393]
* 119866928: cell division control protein 42 homolog [K04393]
* CDC42 (403934): cell division cycle 42 (GTP binding protein, 25kDa) [K04393]
* PAK1 (607885): serine/threonine-protein kinase PAK 1 [K04409; EC 2.7.11.1]
* PAK2 (612814): serine/threonine-protein kinase PAK 2 isoform X2 [K04410; EC 2.7.11.1]
* CRK (100684309): adapter molecule crk isoform X8 [K04438]
* CRKL (608125): crk-like protein isoform X2 [K04438]
* JUN (609429): transcription factor AP-1 [K04448]
* AKT3 (442964): RAC-gamma serine/threonine-protein kinase isoform X8 [K04456; EC 2.7.11.1]
* AKT2 (449021): RAC-beta serine/threonine-protein kinase [K04456; EC 2.7.11.1]
* AKT1 (490878): RAC-alpha serine/threonine-protein kinase [K04456; EC 2.7.11.1]
* EP300 (100684945): histone acetyltransferase p300 isoform X1 [K04498; EC 2.3.1.48]
* CREBBP (479866): CREB-binding protein isoform X8 [K04498; EC 2.3.1.48]
* MET (403438): hepatocyte growth factor receptor precursor [K05099; EC 2.7.10.1]
* VEGFA (403802): vascular endothelial growth factor A isoform 1 precursor [K05448]
* HGF (403441): hepatocyte growth factor precursor [K05460]
* PAK3 (492067): serine/threonine-protein kinase PAK 3 isoform X20 [K05733; EC 2.7.11.1]
* PAK4 (484513): serine/threonine-protein kinase PAK 4 isoform X1 [K05734; EC 2.7.11.1]
* PAK6 (100856038): serine/threonine-protein kinase PAK 6 isoform X9 [K05735; EC 2.7.11.1]
* PAK5 (485772): serine/threonine-protein kinase PAK 5 isoform X2 [K05736; EC 2.7.11.1]
* RAPGEF1 (491286): rap guanine nucleotide exchange factor 1 isoform X1 [K06277]
* CDKN1A (474890): cyclin-dependent kinase inhibitor 1 [K06625]
* 100683481: tyrosine-protein phosphatase non-receptor type 11-like isoform X1 [K07293; EC 3.1.3.48]
* PTPN11 (477488): tyrosine-protein phosphatase non-receptor type 11 isoform X1 [K07293; EC 3.1.3.48]
* SLC2A1 (482437): solute carrier family 2, facilitated glucose transporter member 1 [K07299]
* KRAS (403871): GTPase KRas isoform X1 [K07827]
* NRAS (403872): GTPase NRas [K07828]
* RAP1B (608981): ras-related protein Rap-1b [K07836]
* HIF1A (480348): hypoxia-inducible factor 1-alpha [K08268]
* TGFA (403431): protransforming growth factor alpha [K08774]
* ARAF (491857): serine/threonine-protein kinase A-Raf [K08845; EC 2.7.11.1]
* EPAS1 (474578): endothelial PAS domain-containing protein 1 [K09095]
* ARNT (119863992): aryl hydrocarbon receptor nuclear translocator isoform X2 [K09097]
* TFE3 (491872): transcription factor E3 isoform X2 [K09105]
* EGLN3 (480286): prolyl hydroxylase EGLN3 [K09592; EC 1.14.11.29]
* EGLN2 (484495): prolyl hydroxylase EGLN2 [K09592; EC 1.14.11.29]
* EGLN1 (488971): egl nine homolog 1 isoform X2 [K09592; EC 1.14.11.29]
* GAB1 (483808): GRB2-associated-binding protein 1 isoform X5 [K09593]
* FLCN (479529): folliculin [K09594]
* PRCC (610063): proline-rich protein PRCC [K13105]
* TGFB1 (403998): transforming growth factor beta-1 proprotein isoform X1 [K13375]
* TGFB2 (488596): transforming growth factor beta-2 proprotein isoform X3 [K13376]
* TGFB3 (490796): transforming growth factor beta-3 proprotein [K13377]
* ARNT2 (608366): aryl hydrocarbon receptor nuclear translocator 2 isoform X1 [K15589]
* PDGFB (442986): platelet-derived growth factor subunit B precursor [K17386]
